TCA cycle in Geothrix oryzae Red222

Genome GCF_030295385.1 (Acidobacteriota); 12 of 16 orthologous groups present.

- GltA, Citrate synthase (COG0372; EC 2.3.3.16): QUD34_RS01975 (WP_286354911.1, 436 aa)
- AcnA, Aconitase A (COG1048; EC 4.2.1.3): QUD34_RS00840 (WP_286354691.1, 752 aa)
- AcnB, Aconitase B (COG1049; EC 4.2.1.3): QUD34_RS03910 (WP_286355291.1, 858 aa)
- IcdM, Isocitrate dehydrogenase (COG2838; EC 1.1.1.42): QUD34_RS07755 (WP_286353117.1, 740 aa)
- LeuB, Isocitrate dehydrogenase (COG0473; EC 1.1.1.42): QUD34_RS05475 (WP_286355590.1, 351 aa), QUD34_RS05735 (WP_286355637.1, 343 aa), QUD34_RS05995 (WP_286355689.1, 372 aa), QUD34_RS09520 (WP_286353464.1, 378 aa)
- SucD, Succinyl-CoA synthetase, alpha subunit (COG0074; EC 6.2.1.5): QUD34_RS07425 (WP_286355969.1, 290 aa)
- SucC, Succinyl-CoA synthetase, beta subunit (COG0045; EC 6.2.1.5): QUD34_RS07420 (WP_286355968.1, 385 aa)
- SdhA, Succinate dehydrogenase, flavoprotein subunit (COG1053; EC 1.3.5.1): QUD34_RS02930 (WP_286355100.1, 561 aa), QUD34_RS06765 (WP_286355840.1, 639 aa)
- SdhB/FrdB, Succinate dehydrogenase, Fe-S protein subunit (COG0479; EC 1.3.5.1): QUD34_RS06760 (WP_286355839.1, 261 aa)
- TtdA, Fumarate hydratase class I, N-terminal domain (COG1951; EC 4.2.1.2): QUD34_RS05215 (WP_286355546.1, 326 aa)
- FumA, Fumarate hydratase class I, C-terminal domain (COG1838; EC 4.2.1.2): QUD34_RS05220 (WP_026852856.1, 192 aa)
- Mdh, Malate dehydrogenase (COG0039; EC 1.1.1.37): QUD34_RS07200 (WP_286355925.1, 328 aa)
Not found in this genome: Icd (COG0538), SucA (COG0567), FumC (COG0114), AllD (COG2055)
